RNA processing > pre-mRNA splicing > U6-associated LSm accessory ribonucleoprotein complex > component LSm5
Dioscorea dumetorum, MapMan bin assignment (PLAZA 5.0)

Identifier: 16.2.3.5
Parent bin: RNA processing > pre-mRNA splicing > U6-associated LSm accessory ribonucleoprotein complex

Genes assigned to this bin (2):
- DDU272G0533
- DDU336G0013
